Organism: Pseudomonas brassicacearum. Proteins placed by automatic annotation (unreviewed entries).

Sub-pathway: KDO(2)-lipid A from CMP-3-deoxy-D-manno-octulosonate and lipid IV(A)
Step 3 of 4: Kdo2-lipid IVA acyltransferase (EC 2.3.1.241). Genes: lpxL (BK659_20490, A0A423H358), lpxL (BK660_15795, A0A423I4Y5)
  an alpha-Kdo-(2->4)-alpha-Kdo-(2->6)-lipid IVA + a fatty acyl-[ACP] = an alpha-Kdo-(2->4)-alpha-Kdo-(2->6)-(acyl)-lipid IVA + holo-[ACP] [RHEA:69396]

Not placed at a step:
Other members. Genes: acpP (BK652_04010, W8QG95), acpP (BK660_07035, A0A423IC38)

Pathway: KDO(2)-lipid A biosynthesis (glycolipid biosynthesis) in Pseudomonas brassicacearum.
